Organism: Capsicum annuum
Source: MapMan bin assignment (PLAZA 5.0)

Genes assigned to this bin (2):
- CAN.G524.11
- CAN.G638.35

MapMan bin: Clade-specific metabolism > Brassicaceae > glucosinolate biosynthesis > methylthioalkylmalate isomerase heterodimer > large subunit
Identifier: 30.1.1.3.1
Parent bin: Clade-specific metabolism > Brassicaceae > glucosinolate biosynthesis > methylthioalkylmalate isomerase heterodimer
